# Protein biosynthesis > ribosome biogenesis > rRNA biosynthesis

Organism: Saccharum spontaneum
Source: MapMan bin assignment (PLAZA 5.0)

Protein biosynthesis > ribosome biogenesis > rRNA biosynthesis > rRNA transcription (12):
Sspon.01G0019170-3C, Sspon.02G0013380-1A, Sspon.01G0019170-2B, Sspon.06G0009700-1A, Sspon.02G0013380-2B, Sspon.07G0018280-1A, Sspon.07G0016580-1A, Sspon.02G0013380-3C, Sspon.01G0019170-4D, Sspon.06G0009700-2B, Sspon.07G0018270-1A, Sspon.01G0019170-1A

Protein biosynthesis > ribosome biogenesis > rRNA biosynthesis > post-transcriptional rRNA modification (57):
Sspon.02G0002550-2C, Sspon.03G0000280-2P, Sspon.04G0001260-3D, Sspon.03G0017410-1A, Sspon.01G0009840-2C, Sspon.04G0001240-2D, Sspon.04G0001260-1A, Sspon.01G0009770-3D, Sspon.06G0015890-3C, Sspon.04G0016500-2B, Sspon.06G0015890-2B, Sspon.01G0002060-1A, Sspon.02G0002550-1P, Sspon.01G0009770-1A, Sspon.01G0006430-3C, Sspon.01G0003050-4D, Sspon.04G0019890-3C, Sspon.03G0030080-1B, Sspon.01G0002060-2B, Sspon.03G0000280-2B, Sspon.01G0003050-1A, Sspon.01G0003050-3C, Sspon.01G0003050-2B, Sspon.01G0009840-3D, Sspon.06G0015890-4D,
Sspon.01G0006430-1A, Sspon.03G0000280-3C, Sspon.01G0006430-2B, Sspon.07G0004640-2B, Sspon.06G0015890-1A, Sspon.01G0009770-2B, Sspon.05G0003410-1A, Sspon.07G0004640-3C, Sspon.03G0030080-1P, Sspon.04G0008300-2B, Sspon.03G0000280-4D, Sspon.02G0002550-2P, Sspon.05G0003410-2D, Sspon.04G0016500-1A, Sspon.01G0006430-4D, Sspon.04G0032280-2D, Sspon.04G0019890-1A, Sspon.04G0019890-2B, Sspon.01G0002060-4D, Sspon.03G0030080-2C, Sspon.04G0001260-2B, Sspon.05G0039090-1D, Sspon.02G0002550-1A, Sspon.04G0016500-3C, Sspon.03G0017410-2B,
Sspon.01G0002060-3C, Sspon.01G0009840-1A, Sspon.03G0000280-1A, Sspon.03G0000280-1P, Sspon.02G0006830-1A, Sspon.04G0032280-1C, Sspon.07G0004640-1A

Protein biosynthesis > ribosome biogenesis > rRNA biosynthesis > rRNA processing factor (APUM23) (2):
- Sspon.01G0042810-1B
- Sspon.01G0059520-1D

Protein biosynthesis > ribosome biogenesis > rRNA biosynthesis > rRNA processing factor (IRP1) (11):
Sspon.05G0009690-1A, Sspon.05G0009690-2B, Sspon.05G0009690-3C, Sspon.05G0009690-4D, Sspon.05G0013160-1A, Sspon.05G0013160-2B, Sspon.05G0013160-3C, Sspon.05G0013160-4D, Sspon.06G0002510-1A, Sspon.06G0002510-2B, Sspon.06G0002510-3C

Protein biosynthesis > ribosome biogenesis > rRNA biosynthesis > rRNA processing factor (RRP1) (2):
Sspon.05G0031490-1C, Sspon.05G0031490-2D

Protein biosynthesis > ribosome biogenesis > rRNA biosynthesis > RNA helicase (ROK1) (4):
- Sspon.02G0002030-1A
- Sspon.02G0002030-3C
- Sspon.02G0002030-2B
- Sspon.02G0002030-1P

Protein biosynthesis > ribosome biogenesis > rRNA biosynthesis > RNA endonuclease (FCF1) (2):
- Sspon.08G0014460-1A
- Sspon.08G0014460-2D

Protein biosynthesis > ribosome biogenesis > rRNA biosynthesis > ITS1 rRNA removal (7):
- Sspon.04G0009410-1A
- Sspon.04G0009410-2B
- Sspon.04G0009410-3C
- Sspon.04G0009410-4D
- Sspon.04G0021280-1A
- Sspon.04G0021280-2B
- Sspon.04G0021280-3C

Protein biosynthesis > ribosome biogenesis > rRNA biosynthesis > ITS2 rRNA removal (12):
Sspon.05G0027440-1P Sspon.03G0022420-4D Sspon.05G0027440-3D Sspon.01G0031820-2B Sspon.03G0022420-2B Sspon.03G0030230-2C Sspon.01G0031820-1A Sspon.05G0027440-2C Sspon.03G0022420-1A Sspon.01G0031820-3D Sspon.05G0027440-1B Sspon.03G0030230-1B

Identifier: 17.1.1
Parent bin: Protein biosynthesis > ribosome biogenesis
Child terms with annotated genes: Protein biosynthesis > ribosome biogenesis > rRNA biosynthesis > rRNA transcription (12); Protein biosynthesis > ribosome biogenesis > rRNA biosynthesis > post-transcriptional rRNA modification (57); Protein biosynthesis > ribosome biogenesis > rRNA biosynthesis > rRNA processing factor (APUM23) (2); Protein biosynthesis > ribosome biogenesis > rRNA biosynthesis > rRNA processing factor (IRP1) (11); Protein biosynthesis > ribosome biogenesis > rRNA biosynthesis > rRNA processing factor (RRP1) (2); Protein biosynthesis > ribosome biogenesis > rRNA biosynthesis > RNA helicase (ROK1) (4); Protein biosynthesis > ribosome biogenesis > rRNA biosynthesis > RNA endonuclease (FCF1) (2); Protein biosynthesis > ribosome biogenesis > rRNA biosynthesis > ITS1 rRNA removal (7); Protein biosynthesis > ribosome biogenesis > rRNA biosynthesis > ITS2 rRNA removal (12)
